Organism: Brevibacillus invocatus. Proteins placed by automatic annotation (unreviewed entries).

Sub-pathway: L-leucine from 3-methyl-2-oxobutanoate
Step 1 of 4: 2-isopropylmalate synthase (EC 2.3.3.13). Genes: leuA (EDM52_18950, A0A3M8C1S1), leuA (EDM52_15225, A0A3M8C7G3)
  3-methyl-2-oxobutanoate + acetyl-CoA + H2O = (2S)-2-isopropylmalate + CoA + H(+) [RHEA:21524]
Step 2 of 4: 3-isopropylmalate dehydratase (EC 4.2.1.33). Genes: leuD (EDM52_06775, A0A3M8CIU5), leuC (EDM52_06770, A0A3M8CIY2)
  (2R,3S)-3-isopropylmalate = (2S)-2-isopropylmalate [RHEA:32287]
Step 3 of 4: 3-isopropylmalate dehydrogenase (EC 1.1.1.85). Genes: leuB (EDM52_15230, A0A3M8C7M7)
  (2R,3S)-3-isopropylmalate + NAD(+) = 4-methyl-2-oxopentanoate + CO2 + NADH [RHEA:32271]
Step 4 of 4: branched-chain-amino-acid transaminase (EC 2.6.1.42). Genes: EDM52_14950 (A0A3M8C821)
  L-isoleucine + 2-oxoglutarate = (S)-3-methyl-2-oxopentanoate + L-glutamate [RHEA:24801]
  L-valine + 2-oxoglutarate = 3-methyl-2-oxobutanoate + L-glutamate [RHEA:24813]
  L-leucine + 2-oxoglutarate = 4-methyl-2-oxopentanoate + L-glutamate [RHEA:18321]

Pathway: L-leucine biosynthesis (amino-acid biosynthesis) in Brevibacillus invocatus.
